# Chemical carcinogenesis - reactive oxygen species - Ochotona princeps (American pika)
KEGG pathway opi05208
Organism: Ochotona princeps (American pika) (Eukaryotes > Animals > Mammals > Lagomorpha)
Derived from the reference map by orthology, which does not show that the pathway is active here.
Class: Human Diseases > Cancer: overview

Interactions and regulation (reference wiring, genes placed by orthology):
Key: -> activation, -| inhibition, => induced expression, =| repressed expression, --- binding, -+- dissociation, ..> indirect effect, -/- lost interaction, ... state change.
Methanearsonous acid -| SDHA group (SDHA, SDHB, SDHC, SDHD, 101526415 [SDHB]); COX3 group (COX3, COX1, COX2, COX7A2L, 101526158 [COX4], 101530187 [COX4], 101529724 [COX5A], 101535381 [COX5B], 101519777 [COX6A], 101522576 [COX6A], 101531621 [COX6B], 105942350 [COX6B], 101523181 [COX6C], 101519096 [COX7A], 101521399 [COX7A], 101523277 [COX7A], 101524628 [COX7A], 101524631 [COX7A], 101528179 [COX7A], 101529489 [COX7A], 101517779 [COX7B], 101519995 [COX7B], 101529981 [COX7B], 101533664 [COX7B], 101535821 [COX7B], 101526542 [COX7C], 101535108 [COX7C], 105941765 [COX7C], 101522590 [COX8], 101536307 [COX8])
Dimethylarsinous acid -| SDHA group
Cadmium -| CYTB group (CYTB, 101520130 [UQCRFS1], 101530924 [UQCRFS1], 101524542 [CYC1], 101520891 [QCR1], 101526896 [QCR2], 101525568 [QCR6], 101517708 [QCR7], 101525514 [QCR8], 101519452 [QCR9], 101533286 [QCR10])
Cadmium =| SOD1 (indirect effect)
DDT -| SOD1 (indirect effect)
Lead -| SOD1; CAT
Benzo[a]pyrene -> AHR
AHR => 101533768 [CYP1A1]; 101531725 [CYP1B1]
2,3,7,8-Tetrachlorodibenzodioxin -> AHR
2,2',4,4'-Tetrabromodiphenyl ether => the complex of NOX4 + 105941756 [CYBA] (indirect effect)
the complex of NOX4 + 105941756 [CYBA] -> Superoxide
4-(N-Nitrosomethylamino)-1-(3-pyridyl)-1-butanone => the complex of 105941756 [CYBA] + NCF1 + NCF2 + NOX1 (indirect effect)
the complex of 105941756 [CYBA] + NCF1 + NCF2 + NOX1 -> Superoxide
HGF -> MET
MET -> PIK3R1 group (PIK3R1, PIK3R3, PIK3R2, PIK3CA, PIK3CB, PIK3CD); GRB2
GRB2 -> SOS2/SOS1
SOS2/SOS1 -> HRAS/KRAS/NRAS
HRAS/KRAS/NRAS -> BRAF/RAF1/ARAF; MAPK11 group (MAPK11, MAPK12, MAPK14, MAPK13)
BRAF/RAF1/ARAF -> MAP2K1/MAP2K2/105942099 [MAP2K2] (phosphorylation)
MAP2K1/MAP2K2/105942099 [MAP2K2] -> MAPK3/101525427 [ERK] (phosphorylation)
MAPK3/101525427 [ERK] -> JUN/FOS
MAPK11 group -> JUN/FOS
PIK3R1 group -> RAC1/101527518 [RAC1]
PIK3R1 group -> Phosphatidylinositol-3,4,5-trisphosphate
RAC1/101527518 [RAC1] -> the complex of 105941756 [CYBA] + NCF1 + NCF2 + NOX1
Phosphatidylinositol-3,4,5-trisphosphate -| PTEN (dephosphorylation)
Phosphatidylinositol-3,4,5-trisphosphate -> AKT1/AKT3/AKT2; PDPK1
AKT1/AKT3/AKT2 -| FOXO3; BAD (phosphorylation)
PDPK1 -> AKT1/AKT3/AKT2 (phosphorylation)
Benzo[a]pyrene => the complex of 105941756 [CYBA] + NCF1 + NCF2 + NOX1 (indirect effect)
Reactive oxygen species -| PTEN; PTPN1; PTPRJ/ACP1/PTPN11; KEAP1
Reactive oxygen species -> MAP3K5; CHUK/IKBKB/IKBKG; PLD2/PLD1; MAP3K14; HIF1A
MAP3K5 -> MAP2K4/MAP2K7; MAPK11 group
MAP2K4/MAP2K7 -> MAPK8/MAPK9/MAPK10 (phosphorylation)
MAPK8/MAPK9/MAPK10 -> JUN/FOS
PTPN1 -| MET (dephosphorylation)
PTPRJ/ACP1/PTPN11 -| SRC; PTK2
SRC -> ABL1
SRC -> PRKCD (phosphorylation)
PRKCD -> PRKD1/PRKD2/PRKD3 (phosphorylation)
PRKD1/PRKD2/PRKD3 -> CHUK/IKBKB/IKBKG
CHUK/IKBKB/IKBKG phosphorylates NFKBIA
ABL1 -> PRKD1/PRKD2/PRKD3 (phosphorylation)
MAP3K14 -> RELA/NFKB1
PLD2/PLD1 -> PRKD1/PRKD2/PRKD3
KEAP1 -| NFE2L2
NFE2L2 => NQO1; HMOX1; 101523257 [AKR1A1] group (101523257 [AKR1A1], 101525116 [AKR1C1], 101525279 [AKR1C1], 101526245 [AKR1C1], 118759111 [AKR1C1], 101524567 [AKR1C3], 101525842 [AKR1C3], 101526664 [AKR1C3], 101526901 [AKR1C3], 101527313 [AKR1C3], 101527569 [AKR1C3], 101527977 [AKR1C3])
the complex of HIF1A + ARNT => VEGFA

Genes:
101523257: aldo-keto reductase family 1 member A1 [K00002; EC 1.1.1.2]
101524741: carbonyl reductase [NADPH] 1 [K00079; EC 1.1.1.184, 1.1.1.189, 1.1.1.197]
101525632: LOW QUALITY PROTEIN: carbonyl reductase [NADPH] 1-like [K00079; EC 1.1.1.184, 1.1.1.189, 1.1.1.197]
101525116: prostaglandin-E(2) 9-reductase-like isoform X1 [K00212; EC 1.1.1.149, 1.1.1.357, 1.3.1.20]
101525279: prostaglandin-E(2) 9-reductase-like [K00212; EC 1.1.1.149, 1.1.1.357, 1.3.1.20]
101526245: prostaglandin-E(2) 9-reductase-like [K00212; EC 1.1.1.149, 1.1.1.357, 1.3.1.20]
118759111: prostaglandin-E(2) 9-reductase-like [K00212; EC 1.1.1.149, 1.1.1.357, 1.3.1.20]
SDHA (101533139): succinate dehydrogenase [ubiquinone] flavoprotein subunit, mitochondrial isoform X1 [K00234; EC 1.3.5.1]
SDHB (101521494): succinate dehydrogenase [ubiquinone] iron-sulfur subunit, mitochondrial isoform X1 [K00235; EC 1.3.5.1]
101526415: LOW QUALITY PROTEIN: succinate dehydrogenase [ubiquinone] iron-sulfur subunit, mitochondrial-like [K00235; EC 1.3.5.1]
SDHC (101517745): succinate dehydrogenase cytochrome b560 subunit, mitochondrial isoform X1 [K00236]
SDHD (101518296): succinate dehydrogenase [ubiquinone] cytochrome b small subunit, mitochondrial isoform X1 [K00237]
NQO1 (101517642): NAD(P)H dehydrogenase [quinone] 1 [K00355; EC 1.6.5.2]
101520130: cytochrome b-c1 complex subunit Rieske, mitochondrial [K00411; EC 7.1.1.8]
101530924: LOW QUALITY PROTEIN: cytochrome b-c1 complex subunit Rieske, mitochondrial-like [K00411; EC 7.1.1.8]
CYTB (2717279): cytochrome b [K00412]
101524542: ubiquinol-cytochrome c reductase cytochrome c1 subunit [K00413]
101520891: cytochrome b-c1 complex subunit 1, mitochondrial [K00414]
101526896: cytochrome b-c1 complex subunit 2, mitochondrial [K00415]
101525568: ubiquinol-cytochrome c reductase subunit 6 [K00416]
101517708: ubiquinol-cytochrome c reductase subunit 7 [K00417]
101525514: ubiquinol-cytochrome c reductase subunit 8 [K00418]
101519452: ubiquinol-cytochrome c reductase subunit 9 [K00419]
101533286: ubiquinol-cytochrome c reductase subunit 10 [K00420]
HMOX1 (101516673): heme oxygenase 1 [K00510; EC 1.14.14.18]
MGST2 (101516998): microsomal glutathione S-transferase 2 [K00799; EC 2.5.1.18]
101520678: glutathione S-transferase alpha I-like [K00799; EC 2.5.1.18]
GSTM3 (101522707): glutathione S-transferase Mu 3 isoform X2 [K00799; EC 2.5.1.18]
101522940: glutathione S-transferase Mu 2 isoform X2 [K00799; EC 2.5.1.18]
101523672: glutathione S-transferase Mu 2-like isoform X4 [K00799; EC 2.5.1.18]
MGST3 (101524017): microsomal glutathione S-transferase 3 [K00799; EC 2.5.1.18]
GSTM4 (101524307): glutathione S-transferase Mu 1 isoform X3 [K00799; EC 2.5.1.18]
MGST1 (101527080): microsomal glutathione S-transferase 1 [K00799; EC 2.5.1.18]
101531328: glutathione S-transferase Mu 1 [K00799; EC 2.5.1.18]
101531527: glutathione S-transferase theta-4 [K00799; EC 2.5.1.18]
101531637: glutathione S-transferase A4 [K00799; EC 2.5.1.18]
101531717: glutathione S-transferase omega-2 [K00799; EC 2.5.1.18]
101531866: glutathione S-transferase alpha I [K00799; EC 2.5.1.18]
101531950: glutathione S-transferase Yc-like [K00799; EC 2.5.1.18]
GSTO1 (101531952): glutathione S-transferase omega-1 isoform X1 [K00799; EC 2.5.1.18]
101532277: glutathione S-transferase Mu 1-like isoform X2 [K00799; EC 2.5.1.18]
101532518: glutathione S-transferase Mu 1-like isoform X2 [K00799; EC 2.5.1.18]
101532588: glutathione S-transferase A4-like [K00799; EC 2.5.1.18]
101533070: glutathione S-transferase A6-like [K00799; EC 2.5.1.18]
101534648: glutathione S-transferase theta-3-like [K00799; EC 2.5.1.18]
105941642: glutathione S-transferase Mu 2-like isoform X3 [K00799; EC 2.5.1.18]
PIK3CA (101519449): phosphatidylinositol 4,5-bisphosphate 3-kinase catalytic subunit alpha isoform [K00922; EC 2.7.1.153]
PIK3CB (101533024): phosphatidylinositol 4,5-bisphosphate 3-kinase catalytic subunit beta isoform [K00922; EC 2.7.1.153]
PIK3CD (101533851): phosphatidylinositol 4,5-bisphosphate 3-kinase catalytic subunit delta isoform isoform X3 [K00922; EC 2.7.1.153]
PTEN (101529935): phosphatidylinositol 3,4,5-trisphosphate 3-phosphatase and dual-specificity protein phosphatase PTEN [K01110; EC 3.1.3.16, 3.1.3.48, 3.1.3.67]
PLD2 (101521179): phospholipase D2 isoform X1 [K01115; EC 3.1.4.4]
PLD1 (101523215): phospholipase D1 isoform X1 [K01115; EC 3.1.4.4]
EPHX1 (101530165): epoxide hydrolase 1 [K01253; EC 3.3.2.9]
ATP8 (2717273): ATP synthase F0 subunit 8 [K02125]
ATP6 (2717272): ATP synthase F0 subunit 6 [K02126]
ATP5PB (101516574): ATP synthase F(0) complex subunit B1, mitochondrial [K02127]
ATP5MC3 (101525871): ATP synthase F(0) complex subunit C3, mitochondrial [K02128]
ATP5MC2 (101530685): ATP synthase F(0) complex subunit C2, mitochondrial [K02128]
ATP5MC1 (101534974): ATP synthase F(0) complex subunit C1, mitochondrial [K02128]
118760177: ATP synthase F(0) complex subunit C1, mitochondrial-like [K02128]
ATP5PF (101520104): ATP synthase-coupling factor 6, mitochondrial [K02131]
ATP5F1A (101533393): ATP synthase subunit alpha, mitochondrial isoform X1 [K02132]
ATP5F1B (101523449): ATP synthase subunit beta, mitochondrial [K02133; EC 7.1.2.2]
ATP5F1D (101535571): ATP synthase subunit delta, mitochondrial [K02134]
ATP5F1E (101526564): ATP synthase subunit epsilon, mitochondrial [K02135]
ATP5F1C (101532542): ATP synthase subunit gamma, mitochondrial isoform X1 [K02136]
ATP5PO (101528978): ATP synthase subunit O, mitochondrial [K02137]
ATP5PD (101534009): ATP synthase subunit d, mitochondrial isoform X2 [K02138]
BAD (101534340): bcl2-associated agonist of cell death [K02158]
COX1 (2717275): cytochrome c oxidase subunit I [K02256; EC 7.1.1.9]
COX2 (2717276): cytochrome c oxidase subunit II [K02261]
COX3 (2717277): cytochrome c oxidase subunit III [K02262]
101526158: cytochrome c oxidase subunit 4 [K02263]
101530187: cytochrome c oxidase subunit 4 [K02263]
101529724: cytochrome c oxidase subunit 5a [K02264]
101535381: cytochrome c oxidase subunit 5b [K02265]
101519777: cytochrome c oxidase subunit 6a [K02266]
101522576: cytochrome c oxidase subunit 6a [K02266]
101531621: cytochrome c oxidase subunit 6b [K02267]
105942350: cytochrome c oxidase subunit 6b [K02267]
101523181: cytochrome c oxidase subunit 6c [K02268]
101519096: cytochrome c oxidase subunit 7a [K02270]
101521399: cytochrome c oxidase subunit 7a [K02270]
101523277: cytochrome c oxidase subunit 7a [K02270]
101524628: cytochrome c oxidase subunit 7a [K02270]
101524631: cytochrome c oxidase subunit 7a [K02270]
101528179: cytochrome c oxidase subunit 7a [K02270]
101529489: cytochrome c oxidase subunit 7a [K02270]
COX7A2L (101536738): cytochrome c oxidase subunit 7a [K02270]
101517779: cytochrome c oxidase subunit 7b [K02271]
101519995: cytochrome c oxidase subunit 7b [K02271]
101529981: cytochrome c oxidase subunit 7b [K02271]
101533664: cytochrome c oxidase subunit 7b [K02271]
101535821: cytochrome c oxidase subunit 7b [K02271]
101526542: cytochrome c oxidase subunit 7c [K02272]
101535108: cytochrome c oxidase subunit 7c [K02272]
105941765: cytochrome c oxidase subunit 7c [K02272]
101522590: cytochrome c oxidase subunit 8 [K02273]
101536307: cytochrome c oxidase subunit 8 [K02273]
NFKB1 (101531611): LOW QUALITY PROTEIN: nuclear factor NF-kappa-B p105 subunit [K02580]
PIK3R1 (101517982): phosphatidylinositol 3-kinase regulatory subunit alpha isoform X1 [K02649]
PIK3R3 (101528030): phosphatidylinositol 3-kinase regulatory subunit gamma isoform X1 [K02649]
PIK3R2 (101532354): phosphatidylinositol 3-kinase regulatory subunit beta [K02649]
HRAS (101531636): GTPase HRas [K02833]
SOS2 (101525349): son of sevenless homolog 2 isoform X1 [K03099]
SOS1 (101534610): son of sevenless homolog 1 isoform X1 [K03099]
CAT (101520818): catalase [K03781; EC 1.11.1.6]
ND1 (2717280): NADH dehydrogenase subunit 1 [K03878; EC 7.1.1.2]
ND2 (2717281): NADH dehydrogenase subunit 2 [K03879; EC 7.1.1.2]
ND3 (2717278): NADH dehydrogenase subunit 3 [K03880; EC 7.1.1.2]
ND4 (2717282): NADH dehydrogenase subunit 4 [K03881; EC 7.1.1.2]
ND4L (2717283): NADH dehydrogenase subunit 4L [K03882; EC 7.1.1.2]
ND5 (2717284): NADH dehydrogenase subunit 5 [K03883; EC 7.1.1.2]
ND6 (2717274): NADH dehydrogenase subunit 6 [K03884; EC 7.1.1.2]
NDUFS1 (101535652): NADH-ubiquinone oxidoreductase 75 kDa subunit, mitochondrial isoform X1 [K03934; EC 7.1.1.2]
NDUFS2 (101516596): NADH dehydrogenase [ubiquinone] iron-sulfur protein 2, mitochondrial [K03935; EC 7.1.1.2]
NDUFS3 (101524169): NADH dehydrogenase [ubiquinone] iron-sulfur protein 3, mitochondrial [K03936; EC 7.1.1.2]
NDUFS4 (101521307): NADH dehydrogenase [ubiquinone] iron-sulfur protein 4, mitochondrial [K03937]
NDUFS5 (101523703): NADH dehydrogenase [ubiquinone] iron-sulfur protein 5 [K03938]
NDUFS6 (101535733): NADH dehydrogenase [ubiquinone] iron-sulfur protein 6, mitochondrial [K03939]
NDUFS7 (101536539): NADH dehydrogenase [ubiquinone] iron-sulfur protein 7, mitochondrial [K03940; EC 7.1.1.2]
NDUFS8 (101529822): NADH dehydrogenase [ubiquinone] iron-sulfur protein 8, mitochondrial [K03941; EC 7.1.1.2]
NDUFV1 (101528278): NADH dehydrogenase [ubiquinone] flavoprotein 1, mitochondrial isoform X1 [K03942; EC 7.1.1.2]
NDUFV2 (101522189): NADH dehydrogenase [ubiquinone] flavoprotein 2, mitochondrial [K03943; EC 7.1.1.2]
NDUFA1 (101525197): NADH dehydrogenase [ubiquinone] 1 alpha subcomplex subunit 1 [K03945]
NDUFA2 (101523365): NADH dehydrogenase [ubiquinone] 1 alpha subcomplex subunit 2 [K03946]
NDUFA3 (101534341): NADH dehydrogenase [ubiquinone] 1 alpha subcomplex subunit 3 [K03947]
COXFA4 (101519503): cytochrome c oxidase subunit NDUFA4 [K03948]
COXFA4L2 (101521864): NADH dehydrogenase [ubiquinone] 1 alpha subcomplex subunit 4-like 2 [K03948]
101536286: NADH dehydrogenase (ubiquinone) 1 alpha subcomplex subunit 4 [K03948]
NDUFA5 (101535919): NADH dehydrogenase [ubiquinone] 1 alpha subcomplex subunit 5 isoform X1 [K03949]
105942600: NADH dehydrogenase (ubiquinone) 1 alpha subcomplex subunit 5 [K03949]
NDUFA6 (101535622): NADH dehydrogenase [ubiquinone] 1 alpha subcomplex subunit 6 isoform X2 [K03950]
NDUFA7 (105942376): NADH dehydrogenase [ubiquinone] 1 alpha subcomplex subunit 7 [K03951]
NDUFA8 (101535063): NADH dehydrogenase (ubiquinone) 1 alpha subcomplex subunit 8 [K03952]
NDUFA9 (101529815): NADH dehydrogenase [ubiquinone] 1 alpha subcomplex subunit 9, mitochondrial [K03953]
NDUFA10 (101517444): NADH dehydrogenase [ubiquinone] 1 alpha subcomplex subunit 10, mitochondrial [K03954]
101516919: NADH dehydrogenase (ubiquinone) 1 alpha/beta subcomplex 1, acyl-carrier protein [K03955]
NDUFAB1 (101522479): acyl carrier protein, mitochondrial [K03955]
101522908: NADH dehydrogenase (ubiquinone) 1 alpha/beta subcomplex 1, acyl-carrier protein [K03955]
NDUFA11 (101523318): NADH dehydrogenase [ubiquinone] 1 alpha subcomplex subunit 11 [K03956]
NDUFB1 (101528550): NADH dehydrogenase [ubiquinone] 1 beta subcomplex subunit 1 [K03957]
105941651: NADH dehydrogenase (ubiquinone) 1 beta subcomplex subunit 1 [K03957]
NDUFB2 (101526600): NADH dehydrogenase [ubiquinone] 1 beta subcomplex subunit 2, mitochondrial [K03958]
NDUFB3 (101522263): NADH dehydrogenase [ubiquinone] 1 beta subcomplex subunit 3 [K03959]
NDUFB4 (101532825): NADH dehydrogenase [ubiquinone] 1 beta subcomplex subunit 4 [K03960]
NDUFB5 (101517919): NADH dehydrogenase [ubiquinone] 1 beta subcomplex subunit 5, mitochondrial isoform X1 [K03961]
NDUFB6 (101524227): NADH dehydrogenase [ubiquinone] 1 beta subcomplex subunit 6 isoform X1 [K03962]
NDUFB8 (101530589): NADH dehydrogenase [ubiquinone] 1 beta subcomplex subunit 8, mitochondrial [K03964]
NDUFB9 (101520490): NADH dehydrogenase [ubiquinone] 1 beta subcomplex subunit 9 isoform X1 [K03965]
NDUFB10 (101518340): NADH dehydrogenase [ubiquinone] 1 beta subcomplex subunit 10 [K03966]
NDUFC1 (101525361): NADH dehydrogenase [ubiquinone] 1 subunit C1, mitochondrial [K03967]
NDUFC2 (101525285): NADH dehydrogenase [ubiquinone] 1 subunit C2 isoform X1 [K03968]
101524567: estradiol 17 beta-dehydrogenase 5-like isoform X1 [K04119; EC 1.1.1.51, 1.1.1.188, 1.1.1.213, 1.1.1.357]
101525842: aldo-keto reductase family 1 member C15-like isoform X1 [K04119; EC 1.1.1.51, 1.1.1.188, 1.1.1.213, 1.1.1.357]
101526664: aldo-keto reductase family 1 member C3 homolog isoform X2 [K04119; EC 1.1.1.51, 1.1.1.188, 1.1.1.213, 1.1.1.357]
101526901: aldo-keto reductase family 1 member C15-like isoform X1 [K04119; EC 1.1.1.51, 1.1.1.188, 1.1.1.213, 1.1.1.357]
101527313: aldo-keto reductase family 1 member C15-like [K04119; EC 1.1.1.51, 1.1.1.188, 1.1.1.213, 1.1.1.357]
101527569: aldo-keto reductase family 1 member C15-like isoform X2 [K04119; EC 1.1.1.51, 1.1.1.188, 1.1.1.213, 1.1.1.357]
101527977: aldo-keto reductase family 1 member C3-like isoform X2 [K04119; EC 1.1.1.51, 1.1.1.188, 1.1.1.213, 1.1.1.357]
EGF (101536206): pro-epidermal growth factor [K04357]
GRB2 (101531037): growth factor receptor-bound protein 2 isoform X1 [K04364]
BRAF (101526188): serine/threonine-protein kinase B-raf isoform X2 [K04365; EC 2.7.11.1]
RAF1 (101534290): RAF proto-oncogene serine/threonine-protein kinase isoform X2 [K04366; EC 2.7.11.1]
MAP2K1 (101533612): dual specificity mitogen-activated protein kinase kinase 1 [K04368; EC 2.7.12.2]
MAP2K2 (101529486): dual specificity mitogen-activated protein kinase kinase 2 [K04369; EC 2.7.12.2]
105942099: LOW QUALITY PROTEIN: dual specificity mitogen-activated protein kinase kinase 2-like [K04369; EC 2.7.12.2]
101525427: mitogen-activated protein kinase 1 [K04371; EC 2.7.11.24]
MAPK3 (101530701): mitogen-activated protein kinase 3 isoform X1 [K04371; EC 2.7.11.24]
FOS (101526067): proto-oncogene c-Fos isoform X1 [K04379]
101527518: ras-related C3 botulinum toxin substrate 1-like [K04392]
RAC1 (101532428): ras-related C3 botulinum toxin substrate 1 [K04392]
MAP3K5 (101530376): mitogen-activated protein kinase kinase kinase 5 [K04426; EC 2.7.11.25]
MAP2K4 (101517343): dual specificity mitogen-activated protein kinase kinase 4 isoform X1 [K04430; EC 2.7.12.2]
MAP2K7 (101518825): dual specificity mitogen-activated protein kinase kinase 7 isoform X1 [K04431; EC 2.7.12.2]
MAPK8 (101518695): mitogen-activated protein kinase 8 [K04440; EC 2.7.11.24]
MAPK9 (101524844): mitogen-activated protein kinase 9 isoform X1 [K04440; EC 2.7.11.24]
MAPK10 (101531453): mitogen-activated protein kinase 10 isoform X1 [K04440; EC 2.7.11.24]
MAPK11 (101524339): mitogen-activated protein kinase 11 [K04441; EC 2.7.11.24]
MAPK12 (101524571): mitogen-activated protein kinase 12 isoform X1 [K04441; EC 2.7.11.24]
MAPK14 (101525120): mitogen-activated protein kinase 14 isoform X1 [K04441; EC 2.7.11.24]
MAPK13 (101525684): mitogen-activated protein kinase 13 [K04441; EC 2.7.11.24]
JUN (101521685): transcription factor AP-1 [K04448]
AKT1 (101519021): RAC-alpha serine/threonine-protein kinase [K04456; EC 2.7.11.1]
AKT3 (101525801): RAC-gamma serine/threonine-protein kinase isoform X1 [K04456; EC 2.7.11.1]
AKT2 (101533296): RAC-beta serine/threonine-protein kinase [K04456; EC 2.7.11.1]
MAP3K14 (101516061): mitogen-activated protein kinase kinase kinase 14 [K04466; EC 2.7.11.25]
CHUK (101536073): inhibitor of nuclear factor kappa-B kinase subunit alpha [K04467; EC 2.7.11.10]
SOD2 (101531538): superoxide dismutase [Mn], mitochondrial isoform X1 [K04564; EC 1.15.1.1]
SOD1 (101525760): superoxide dismutase [Cu-Zn] isoform X1 [K04565; EC 1.15.1.1]
NFKBIA (101536420): NF-kappa-B inhibitor alpha [K04734]
RELA (101530066): transcription factor p65 [K04735]
MET (101535058): hepatocyte growth factor receptor [K05099; EC 2.7.10.1]
VEGFA (101523058): vascular endothelial growth factor A isoform X1 [K05448]
HGF (101536351): hepatocyte growth factor isoform X1 [K05460]
NFE2L2 (101522597): nuclear factor erythroid 2-related factor 2 isoform X1 [K05638]
PTPN1 (101518547): tyrosine-protein phosphatase non-receptor type 1 [K05696; EC 3.1.3.48]
PTPRJ (101526480): receptor-type tyrosine-protein phosphatase eta [K05698; EC 3.1.3.48]
SRC (101517070): proto-oncogene tyrosine-protein kinase Src isoform X2 [K05704; EC 2.7.10.2]
PTK2 (101527700): focal adhesion kinase 1 isoform X21 [K05725; EC 2.7.10.2]
VDAC1 (101526482): voltage-dependent anion-selective channel protein 1 [K05862]
SLC25A31 (101522397): ADP/ATP translocase 4 [K05863]
SLC25A5 (101522638): ADP/ATP translocase 2 [K05863]
101523520: solute carrier family 25 (mitochondrial adenine nucleotide translocator), member 4/5/6/31 [K05863]
SLC25A4 (101530424): ADP/ATP translocase 1 [K05863]
PRKCD (101523591): protein kinase C delta type isoform X3 [K06068; EC 2.7.11.13]
PRKD1 (101519025): serine/threonine-protein kinase D1 [K06070; EC 2.7.11.13]
PRKD2 (101521588): serine/threonine-protein kinase D2 [K06070; EC 2.7.11.13]
PRKD3 (101530436): serine/threonine-protein kinase D3 isoform X1 [K06070; EC 2.7.11.13]
PDPK1 (101528473): 3-phosphoinositide-dependent protein kinase 1 [K06276; EC 2.7.11.1]
ABL1 (101517017): tyrosine-protein kinase ABL1 isoform X1 [K06619; EC 2.7.10.2]
IKBKB (101517015): inhibitor of nuclear factor kappa-B kinase subunit beta isoform X1 [K07209; EC 2.7.11.10]
IKBKG (101535976): NF-kappa-B essential modulator [K07210]
PTPN11 (101529639): tyrosine-protein phosphatase non-receptor type 11 [K07293; EC 3.1.3.48]
101533768: cytochrome P450 1A1 isoform X1 [K07408; EC 1.14.14.1]
101531725: cytochrome P450 1B1 [K07410; EC 1.14.14.1]
101532509: cytochrome P450 2E1 isoform X1 [K07415; EC 1.14.14.-]
101531143: cytochrome P450 2F3 [K07416; EC 1.14.14.1]
AS3MT (101532673): arsenite methyltransferase [K07755; EC 2.1.1.137]
KRAS (101534080): GTPase KRas isoform X1 [K07827]
NRAS (101524465): GTPase NRas [K07828]
NOX1 (101535940): NADPH oxidase 1 isoform X1 [K08008]
105941756: cytochrome b-245 light chain [K08009]
NCF2 (101522690): neutrophil cytosol factor 2 [K08010]
NCF1 (101524956): neutrophil cytosol factor 1 isoform X2 [K08011]
HIF1A (101523241): hypoxia-inducible factor 1-alpha isoform X1 [K08268]
EPHX2 (101526632): bifunctional epoxide hydrolase 2 [K08726; EC 3.3.2.10, 3.1.3.76]
ARAF (101529871): serine/threonine-protein kinase A-Raf [K08845; EC 2.7.11.1]
AHR (101533723): aryl hydrocarbon receptor [K09093]
ARNT (101532703): aryl hydrocarbon receptor nuclear translocator [K09097]
FOXO3 (101521783): forkhead box protein O3 [K09408]
PPIF (101534950): peptidyl-prolyl cis-trans isomerase F, mitochondrial [K09565; EC 5.2.1.8]
KEAP1 (101521346): kelch-like ECH-associated protein 1 [K10456]
NDUFB11 (101527720): NADH dehydrogenase [ubiquinone] 1 beta subcomplex subunit 11, mitochondrial isoform X2 [K11351]
NDUFA12 (101518780): NADH dehydrogenase [ubiquinone] 1 alpha subcomplex subunit 12 [K11352]
NDUFA13 (101526271): NADH dehydrogenase [ubiquinone] 1 alpha subcomplex subunit 13 [K11353]
LPO (101519874): lactoperoxidase [K12550; EC 1.11.1.7]
ACP1 (101528627): low molecular weight phosphotyrosine protein phosphatase isoform X1 [K14394; EC 3.1.3.2, 3.1.3.48]
SLC26A2 (101516916): solute carrier family 26 (sulfate anion transporter), member 2 [K14701]
SLC26A6 (101534364): solute carrier family 26 (sulfate anion transporter), member 6 [K14704]
SLC26A9 (101532190): solute carrier family 26 (sulfate anion transporter), member 9 [K14706]
101518154: voltage-dependent anion-selective channel protein 2-like isoform X2 [K15040]
VDAC2 (101532282): voltage-dependent anion-selective channel protein 2 [K15040]
VDAC3 (101516372): voltage-dependent anion-selective channel protein 3 isoform X2 [K15041]
NOX4 (101516761): NADPH oxidase 4 isoform X1 [K21423; EC 1.6.3.-]
EPHX3 (101532806): epoxide hydrolase 3 [K22368; EC 3.3.2.10]
EPHX4 (101520735): epoxide hydrolase 4 [K22369; EC 3.3.-.-]
